A KEGG organism pathway
Organism: Hydrocurvibacter sulfurireducens (Prokaryotes > Bacteria > Campylobacterota > Hydrocurvibacte)
Genes are placed on KEGG's reference pathway by orthology. The organism may not use every step.
Only part of this genome's gene assignments is listed here.

Reaction sequence 1:
Step 1: L-Aspartate => Iminoaspartate. L-Aspartate + Oxygen <=> Iminoaspartate + Hydrogen peroxide (R00481, EC 1.4.3.16). Catalysed by L-aspartate oxidase: nadB (WCY03_02460).
Step 2: Iminoaspartate => Quinolinate. Quinolinate + 2 H2O + Orthophosphate <=> Iminoaspartate + Glycerone phosphate (R04292, EC 2.5.1.72). Catalysed by quinolinate synthase: nadA (WCY03_09360).
Step 3: Quinolinate => Nicotinate D-ribonucleotide. Nicotinate D-ribonucleotide + Diphosphate + CO2 <=> Quinolinate + 5-Phospho-alpha-D-ribose 1-diphosphate (R03348, EC 2.4.2.19). Catalysed by nicotinate-nucleotide pyrophosphorylase (carboxylating): nadC (WCY03_09355).
Step 4: Nicotinate D-ribonucleotide <=> Deamino-NAD+. ATP + Nicotinate D-ribonucleotide <=> Diphosphate + Deamino-NAD+ (R03005, EC 2.7.7.18). Catalysed by nicotinate-nucleotide adenylyltransferase: nadD (WCY03_09560).
Step 5: Deamino-NAD+ => NAD+. ATP + Deamino-NAD+ + Ammonia <=> AMP + Diphosphate + NAD+ (R00189, EC 6.3.1.5). Catalysed by NAD+ synthase: WCY03_07220.

Further reactions:
* Nicotinate D-ribonucleotide => Nicotinate D-ribonucleoside. Nicotinate D-ribonucleotide + H2O <=> Nicotinate D-ribonucleoside + Orthophosphate (R03346, EC 3.1.3.5). Catalysed by 5'/3'-nucleotidase: surE (WCY03_03030).
* Nicotinamide D-ribonucleotide <=> NAD+. ATP + Nicotinamide D-ribonucleotide <=> Diphosphate + NAD+ (R00137, EC 2.7.7.18). Catalysed by nicotinate-nucleotide adenylyltransferase: nadD.
* Nicotinamide D-ribonucleotide => Nicotinamide-beta-riboside. Nicotinamide D-ribonucleotide + H2O <=> Nicotinamide-beta-riboside + Orthophosphate (R02323, EC 3.1.3.5). Catalysed by 5'/3'-nucleotidase: surE.

Name of this pathway: Nicotinate and nicotinamide metabolism - Hydrocurvibacter sulfurireducens
KEGG pathway hsj00760
Class: Metabolism > Metabolism of cofactors and vitamins

Modules complete in this genome:
* NAD biosynthesis, aspartate => quinolinate => NAD (M00115)
